Homologous recombination - Selenomonas sputigena
KEGG pathway ssg03440
Organism: Selenomonas sputigena (Prokaryotes > Bacteria > other Bacillota > Selenomonas)
The steps and any description are KEGG's general ones. This genome's genes are matched to them by orthology.
Class: Genetic Information Processing > Replication and repair

Homologous recombination (HR) is essential for the accurate repair of DNA double-strand breaks (DSBs), potentially lethal lesions. HR takes place in the late S-G2 phase of the cell cycle and involves the generation of a single-stranded region of DNA, followed by strand invasion, formation of a Holliday junction, DNA synthesis using the intact strand as a template, branch migration and resolution. It is investigated that RecA/Rad51 family proteins play a central role. The breast cancer susceptibility protein Brca2 and the RecQ helicase BLM (Bloom syndrome mutated) are tumor suppressors that maintain genome integrity, at least in part, through HR.

Genes:
  Selsp_0761: single-stranded-DNA-specific exonuclease RecJ [K07462; EC 3.1.-.-]
  Selsp_1347: single-strand binding protein [K03111]
  Selsp_2087: single-strand binding protein [K03111]
  Selsp_0004: DNA replication and repair protein RecF [K03629]
  Selsp_1563: DNA repair protein RecO [K03584]
  Selsp_0019: recombination protein RecR [K06187]
  Selsp_0622: recA protein [K03553]
  Selsp_1087: Holliday junction DNA helicase RuvA [K03550]
  Selsp_1088: Holliday junction DNA helicase RuvB [K03551; EC 5.6.2.4]
  Selsp_1086: crossover junction endodeoxyribonuclease RuvC [K01159; EC 3.1.21.10]
  Selsp_0406: putative transcriptional regulator [K03655; EC 5.6.2.4]
  Selsp_0730: putative transcriptional regulator [K03655; EC 5.6.2.4]
  Selsp_0820: ATP-dependent DNA helicase RecG [K03655; EC 5.6.2.4]
  Selsp_1579: transcriptional regulator, MarR family [K03655; EC 5.6.2.4]
  Selsp_0355: helicase, RecD/TraA family [K03581; EC 3.1.11.5]
  Selsp_1252: DNA polymerase III, alpha subunit [K02337; EC 2.7.7.7]
  Selsp_1098: DNA polymerase III, alpha subunit [K03763; EC 2.7.7.7]
  Selsp_2099: DNA polymerase III alpha subunit [K03763; EC 2.7.7.7]
  Selsp_0003: DNA polymerase III, beta subunit [K02338; EC 2.7.7.7]
  Selsp_0017: DNA polymerase III, subunits gamma and tau [K02343; EC 2.7.7.7]
  Selsp_1180: DNA polymerase III, delta subunit [K02340; EC 2.7.7.7]
  Selsp_1795: AAA ATPase central domain protein [K02341; EC 2.7.7.7]
  Selsp_0842: Exonuclease RNase T and DNA polymerase III [K02342; EC 2.7.7.7]
  Selsp_1440: primosomal protein N' [K04066; EC 5.6.2.4]
